Carnitine metabolism in Paracoccus sulfuroxidans

Class: Amine and polyamine metabolism. Proteins placed by automatic annotation (unreviewed entries).

Member: carnitine 3-dehydrogenase (EC 1.1.1.108). Genes: IQ24_02897 (A0A562NH41)
  carnitine + NAD(+) = 3-dehydrocarnitine + NADH + H(+) [RHEA:19265]
